Amino sugar and nucleotide sugar metabolism - Elizabethkingia meningoseptica
KEGG pathway emg00520
Organism: Elizabethkingia meningoseptica (Prokaryotes > Bacteria > Bacteroidota > Elizabethkingia)
The steps and any description are KEGG's general ones. This genome's genes are matched to them by orthology.
Class: Metabolism > Glycan biosynthesis and metabolism

## GDP-Man biosynthesis, Fru-6P => GDP-Man (module M01000, complete in this genome)
(1) D-Fructose 6-phosphate <=> D-Mannose 6-phosphate. D-Mannose 6-phosphate <=> D-Fructose 6-phosphate (R00772, EC 5.3.1.8). Catalysed by mannose-6-phosphate isomerase: BBD33_01260.
(2) D-Mannose 6-phosphate <=> D-Mannose 1-phosphate (R01818, EC 5.4.2.8). Catalysed by phosphomannomutase: BBD33_03340.
(3) D-Mannose 1-phosphate <=> GDP-mannose. GTP + D-Mannose 1-phosphate <=> Diphosphate + GDP-mannose (R00885, EC 2.7.7.13). Catalysed by mannose-1-phosphate guanylyltransferase: BBD33_02715.

## UDP-Gal biosynthesis, Gal => UDP-Gal (module M00554, complete in this genome)
(1) alpha-D-Galactose => alpha-D-Galactose 1-phosphate. ATP + alpha-D-Galactose <=> ADP + alpha-D-Galactose 1-phosphate (R01092, EC 2.7.1.6). Catalysed by galactokinase: BBD33_15175.
(2) alpha-D-Galactose 1-phosphate <=> UDP-alpha-D-galactose. UDP-glucose + alpha-D-Galactose 1-phosphate <=> D-Glucose 1-phosphate + UDP-alpha-D-galactose (R00955, EC 2.7.7.12). Catalysed by UDPglucose--hexose-1-phosphate uridylyltransferase: BBD33_15180.

## UDP-GlcA/GalA biosynthesis, UDP-Glc => UDP-GlcA => UDP-GalA (module M00999, complete in this genome)
(1) UDP-glucose => UDP-glucuronate. UDP-glucose + H2O + 2 NAD+ <=> UDP-glucuronate + 2 NADH + 2 H+ (R00286, EC 1.1.1.22). Catalysed by UDPglucose 6-dehydrogenase: BBD33_04795.
(2) UDP-glucuronate <=> UDP-D-galacturonate (R01385, EC 5.1.3.6). Catalysed by UDP-glucuronate 4-epimerase: BBD33_03105.

## UDP-MurNAc biosynthesis, Fru-6P => UDP-MurNAc (module M00995, partly present)
(1) D-Fructose 6-phosphate => D-Glucosamine 6-phosphate. L-Glutamine + D-Fructose 6-phosphate <=> L-Glutamate + D-Glucosamine 6-phosphate (R00768, EC 2.6.1.16). Catalysed by glutamine---fructose-6-phosphate transaminase (isomerizing): BBD33_07030.
(2) D-Glucosamine 6-phosphate <=> alpha-D-Glucosamine 1-phosphate. Reaction R02060. No gene is listed for this step.
(3) alpha-D-Glucosamine 1-phosphate => N-Acetyl-alpha-D-glucosamine 1-phosphate. Reaction R05332. No gene is listed for this step.
(4) N-Acetyl-alpha-D-glucosamine 1-phosphate => UDP-N-acetyl-alpha-D-glucosamine. Reaction R00416. No gene is listed for this step.
(5) UDP-N-acetyl-alpha-D-glucosamine => UDP-N-acetyl-3-(1-carboxyvinyl)-D-glucosamine. Phosphoenolpyruvate + UDP-N-acetyl-alpha-D-glucosamine <=> UDP-N-acetyl-3-(1-carboxyvinyl)-D-glucosamine + Orthophosphate (R00660, EC 2.5.1.7). Catalysed by UDP-N-acetylglucosamine 1-carboxyvinyltransferase: BBD33_00435.
(6) UDP-N-acetyl-3-(1-carboxyvinyl)-D-glucosamine => UDP-N-acetylmuramate. UDP-N-acetylmuramate + NAD+ <=> UDP-N-acetyl-3-(1-carboxyvinyl)-D-glucosamine + NADH + H+ (R03191, EC 1.3.1.98). Catalysed by UDP-N-acetylmuramate dehydrogenase: BBD33_00465. Alternatively: UDP-N-acetylmuramate + NADP+ <=> UDP-N-acetyl-3-(1-carboxyvinyl)-D-glucosamine + NADPH + H+ (R03192, EC 1.3.1.98). Catalysed by UDP-N-acetylmuramate dehydrogenase: BBD33_00465.

## UDP-MurNAc biosynthesis, anhMurNAc => UDP-MurNAc (module M00996, partly present)
(1) 1,6-Anhydro-N-acetyl-beta-muramate => N-Acetylmuramic acid 6-phosphate. ATP + 1,6-Anhydro-N-acetyl-beta-muramate + H2O <=> ADP + N-Acetylmuramic acid 6-phosphate (R12755, EC 2.7.1.170). Catalysed by anhydro-N-acetylmuramic acid kinase: BBD33_13070.
(2) N-Acetylmuramic acid 6-phosphate => N-Acetylmuramate. Reaction R11785. No gene is listed for this step.
(3) N-Acetylmuramate => N-Acetylmuramic acid alpha-1-phosphate. N-Acetylmuramate + ATP <=> N-Acetylmuramic acid alpha-1-phosphate + ADP (R11024, EC 2.7.1.221). Catalysed by N-acetylmuramate 1-kinase: BBD33_04670.
(4) N-Acetylmuramic acid alpha-1-phosphate => UDP-N-acetylmuramate. N-Acetylmuramic acid alpha-1-phosphate + UTP <=> UDP-N-acetylmuramate + Diphosphate (R11025, EC 2.7.7.99). Catalysed by N-acetyl-alpha-D-muramate 1-phosphate uridylyltransferase: BBD33_04660.

## UDP-Glc biosynthesis, Glc => UDP-Glc (module M00549, partly present)
(1) alpha-D-Glucose => alpha-D-Glucose 6-phosphate. ATP + alpha-D-Glucose <=> ADP + alpha-D-Glucose 6-phosphate (R01786, EC 2.7.1.2). Catalysed by glucokinase: BBD33_08660; glucokinase: BBD33_04940.
(2) alpha-D-Glucose 6-phosphate <=> D-Glucose 1-phosphate. D-Glucose 1-phosphate <=> alpha-D-Glucose 6-phosphate (R00959, EC 5.4.2.2). Catalysed by phosphoglucomutase: BBD33_09805.
(3) D-Glucose 1-phosphate <=> UDP-glucose. Reaction R00289. No gene is listed for this step.

## Further reactions
* UDP-glucose <=> UDP-alpha-D-galactose (R00291, EC 5.1.3.2). Catalysed by UDP-glucose 4-epimerase: BBD33_12755.
* D-Glucosamine 6-phosphate => D-Fructose 6-phosphate. D-Glucosamine 6-phosphate + H2O <=> D-Fructose 6-phosphate + Ammonia (R00765, EC 3.5.99.6). Catalysed by glucosamine-6-phosphate deaminase: BBD33_03250.
* Chitin => N-Acetyl-D-glucosamine. Chitin + H2O <=> N-Acetyl-D-glucosamine + Chitin (R01206, EC 3.2.1.14). Catalysed by chitinase: BBD33_14170; basic endochitinase B: BBD33_00160.
* N-Acetyl-D-glucosamine => N-Acetyl-alpha-D-glucosamine 1-phosphate. N-Acetyl-D-glucosamine + ATP <=> N-Acetyl-alpha-D-glucosamine 1-phosphate + ADP (R08968, EC 2.7.1.162, 2.7.1.-). Catalysed by N-acetylmuramate 1-kinase: BBD33_04670.
* Chitin => Chitobiose. Chitin + H2O <=> Chitobiose + Chitin (R02334, EC 3.2.1.14). Catalysed by chitinase: BBD33_14170; basic endochitinase B: BBD33_00160.
* Chitobiose => N-Acetyl-D-glucosamine. Chitobiose + H2O <=> 2 N-Acetyl-D-glucosamine (R00022, EC 3.2.1.52). Catalysed by beta-N-acetylhexosaminidase: BBD33_05925; hexosaminidase: BBD33_07130, BBD33_15000, BBD33_11115, BBD33_02070.
* alpha-D-Glucose 6-phosphate <=> beta-D-Fructose 6-phosphate (R02740, EC 5.3.1.9). Catalysed by glucose-6-phosphate isomerase: BBD33_04305.
* alpha-D-Glucose 6-phosphate <=> D-Fructose 6-phosphate (R13199, EC 5.3.1.9). Catalysed by glucose-6-phosphate isomerase: BBD33_04305.
* D-Glucose 1-phosphate <=> ADP-glucose. ATP + D-Glucose 1-phosphate <=> Diphosphate + ADP-glucose (R00948, EC 2.7.7.27). Catalysed by glucose-1-phosphate adenylyltransferase: BBD33_12990.
* D-Fructose => D-Fructose 6-phosphate. ATP + D-Fructose <=> ADP + D-Fructose 6-phosphate (R00760, EC 2.7.1.4). Catalysed by fructokinase: BBD33_02420.

## Other genes on the map
* BBD33_08285: Vi polysaccharide biosynthesis protein VipA/TviB [K02474; EC 1.1.1.136, 1.1.1.-]
* BBD33_12760: transcriptional regulator [K13017; EC 2.6.1.98]

## Modules complete in this genome
* UDP-Gal biosynthesis, Gal => UDP-Gal (M00554)
* UDP-GlcA/GalA biosynthesis, UDP-Glc => UDP-GlcA => UDP-GalA (M00999)
* GDP-Man biosynthesis, Fru-6P => GDP-Man (M01000)
